GDP-L-fucose biosynthesis II (from L-fucose)

Organism: Cucumis melo
Source: MuskmelonCyc enzyme list, placed on PMN pathways by enzyme name (computationally predicted pathway/genome database)

Identifier: PWY-6
Synonyms: GDP-L-fucose biosynthesis (salvage pathway)
Pathway class: GDP-sugar Biosynthesis
Evidence in the reference record: author statement, experimental
References: PMID 5704313

Summary (from the reference record of this pathway):
General Information: L-Fucose is an important monosaccharide found in a diverse array of organisms. It is a carbohydrate component of bacterial lipopolysaccharides, mammalian and plant glycoproteins (such as the human antigenic glycoproteins or glycolipids of erythrocyte membranes) and various plant cell wall polysaccharides. It is found in xyloglucans and rhamnogalacturonans I and II. Fucosylation is performed by fucosyltransferases which require the activated form GDP-L-fucose (GDP-Fuc) as the donor substrate. The formation of UDP-Fuc occurs via two routes: a) a salvage pathway leading to the formation of UDP-Fuc from free L-fucose (this pathway), and b) a de novo synthesis route from GDP-D-mannose (GDP-L-fucose biosynthesis I (from GDP-D-mannose)). In plants, biosynthesis of GDP-L-fucose is thought to occur mainly through de novo synthesis. The primary role of the sugar salvage pathways is presumed to be in the recycling of sugars derived from the turnover of macromolecules such as polysaccharides, galactolipids and proteoglycans, which have sugar components. Although the presence of GDP-L-fucose pyrophosphorylase activity in sycamore cell cultures and corn roots has been suggested [PMID 5704313, 646802] no enzyme of this pathway have yet been described in plants.

Reactions in order:
1. L-fucopyranose + ATP => β-L-fucose 1-phosphate + ADP + H+ (EC 2.7.1.52; FUCOKINASE-RXN)
   enzyme: L-fucokinase, encoded by MELO3C006005.2
2. H+ + β-L-fucose 1-phosphate + GTP => GDP-β-L-fucose + diphosphate (EC 2.7.7.30; 2.7.7.30-RXN)
   enzyme: GDP-L-fucose pyrophosphorylase, encoded by MELO3C006005.2

Genes (1): MELO3C006005.2
